Organism: Tripterygium wilfordii
Source: MapMan bin assignment (PLAZA 5.0)

Genes assigned to this bin (1):
- TWI56G0589

MapMan bin: Lipid metabolism > phytosterol biosynthesis > phytosterol C4-demethylation complex > scaffold protein component ERG28
Identifier: 5.5.2.5
Parent bin: Lipid metabolism > phytosterol biosynthesis > phytosterol C4-demethylation complex
